Carbon fixation in photosynthetic organisms - Algoriphagus sanaruensis
KEGG pathway alm00710
Organism: Algoriphagus sanaruensis (Prokaryotes > Bacteria > Bacteroidota > Algoriphagus)
Derived from the reference map by orthology, which does not show that the pathway is active here.
Class: Metabolism > Energy metabolism

[CAM (Crassulacean acid metabolism), dark (module M00168, complete in this genome)]
1. Phosphoenolpyruvate + CO2 => Oxaloacetate. Orthophosphate + Oxaloacetate <=> H2O + Phosphoenolpyruvate + CO2 (R00345, EC 4.1.1.31). Catalysed by phosphoenolpyruvate carboxylase: AO498_14315.
2. Oxaloacetate => (S)-Malate. (S)-Malate + NAD+ <=> Oxaloacetate + NADH + H+ (R00342, EC 1.1.1.37). Catalysed by malate dehydrogenase: AO498_05730.

[Reductive pentose phosphate cycle (Calvin cycle) (module M00165, partly present)]
1. CO2 + D-Ribulose 1,5-bisphosphate => 3-Phospho-D-glycerate. Reaction R00024. No gene is listed for this step.
2. 3-Phospho-D-glycerate => 3-Phospho-D-glyceroyl phosphate. ATP + 3-Phospho-D-glycerate <=> ADP + 3-Phospho-D-glyceroyl phosphate (R01512, EC 2.7.2.3). Catalysed by phosphoglycerate kinase: pgk (AO498_16205).
3. 3-Phospho-D-glyceroyl phosphate => D-Glyceraldehyde 3-phosphate. D-Glyceraldehyde 3-phosphate + Orthophosphate + NAD+ <=> 3-Phospho-D-glyceroyl phosphate + NADH + H+ (R01061, EC 1.2.1.12). Catalysed by glyceraldehyde 3-phosphate dehydrogenase (phosphorylating): AO498_00400, AO498_10390.
4. D-Glyceraldehyde 3-phosphate <=> Glycerone phosphate (R01015, EC 5.3.1.1). Catalysed by triosephosphate isomerase (TIM): AO498_03340.
5. D-Glyceraldehyde 3-phosphate + Glycerone phosphate => D-Fructose 1,6-bisphosphate. D-Fructose 1,6-bisphosphate <=> Glycerone phosphate + D-Glyceraldehyde 3-phosphate (R01068, EC 4.1.2.13). Catalysed by fructose-bisphosphate aldolase, class II: AO498_12465.
6. D-Fructose 1,6-bisphosphate => D-Fructose 6-phosphate. D-Fructose 1,6-bisphosphate + H2O <=> D-Fructose 6-phosphate + Orthophosphate (R00762, EC 3.1.3.11). Catalysed by fructose-1,6-bisphosphatase I: AO498_00915.
7. D-Fructose 6-phosphate + D-Glyceraldehyde 3-phosphate <=> D-Erythrose 4-phosphate + D-Xylulose 5-phosphate (R01067, EC 2.2.1.1). Catalysed by transketolase: AO498_09790, AO498_09795.
8. D-Erythrose 4-phosphate + Glycerone phosphate => Sedoheptulose 1,7-bisphosphate. Sedoheptulose 1,7-bisphosphate <=> Glycerone phosphate + D-Erythrose 4-phosphate (R01829, EC 4.1.2.13). Catalysed by fructose-bisphosphate aldolase, class II: AO498_12465.
9. From the product of step 7: D-Erythrose 4-phosphate + D-Fructose 6-phosphate => Sedoheptulose 7-phosphate + D-Glyceraldehyde 3-phosphate. Sedoheptulose 7-phosphate + D-Glyceraldehyde 3-phosphate <=> D-Erythrose 4-phosphate + D-Fructose 6-phosphate (R08575, EC 2.2.1.2). Catalysed by transaldolase: AO498_06705.
10. From the product of step 8: Sedoheptulose 1,7-bisphosphate => Sedoheptulose 7-phosphate. Reaction R01845. No gene is listed for this step.
11. Sedoheptulose 7-phosphate + D-Glyceraldehyde 3-phosphate <=> D-Ribose 5-phosphate + D-Xylulose 5-phosphate (R01641, EC 2.2.1.1). Catalysed by transketolase: AO498_09790, AO498_09795.
12. D-Ribose 5-phosphate <=> D-Ribulose 5-phosphate (R01056, EC 5.3.1.6). Catalysed by ribose 5-phosphate isomerase B: AO498_02175.
13. From the product of step 11: D-Xylulose 5-phosphate => D-Ribulose 5-phosphate. D-Ribulose 5-phosphate <=> D-Xylulose 5-phosphate (R01529, EC 5.1.3.1). Catalysed by ribulose-phosphate 3-epimerase: AO498_10480.
14. D-Ribulose 5-phosphate => D-Ribulose 1,5-bisphosphate. Reaction R01523. No gene is listed for this step.

[Further reactions]
Oxaloacetate => Phosphoenolpyruvate. ATP + Oxaloacetate <=> ADP + Phosphoenolpyruvate + CO2 (R00341, EC 4.1.1.49). Catalysed by phosphoenolpyruvate carboxykinase (ATP): AO498_11340.
(S)-Malate <=> Pyruvate + CO2. (S)-Malate + NADP+ <=> Pyruvate + CO2 + NADPH + H+ (R00216, EC 1.1.1.40). Catalysed by malate dehydrogenase (oxaloacetate-decarboxylating)(NADP+): AO498_14665.

[Modules complete in this genome]
CAM (Crassulacean acid metabolism), dark (M00168)
